Organism: Magnetofaba australis IT-1. Proteins placed by automatic annotation (unreviewed entries).

Sub-pathway: glycine from L-serine
Step 1 of 1: glycine hydroxymethyltransferase (EC 2.1.2.1). Genes: glyA (MAIT1_01238, A0A1Y2K866)
  (6R)-5,10-methylene-5,6,7,8-tetrahydrofolate + glycine + H2O = (6S)-5,6,7,8-tetrahydrofolate + L-serine [RHEA:15481]

Pathway: glycine biosynthesis (amino-acid biosynthesis) in Magnetofaba australis IT-1.
